Organism: Phalaenopsis equestris
Source: PlantRegMap (part 3 of 3)

Genes with the motif in their promoter, continued:
PEQU_31880, PEQU_25052, PEQU_26687, PEQU_06288, PEQU_24647, PEQU_20787, PEQU_19330, PEQU_08495, PEQU_21465, PEQU_37139, PEQU_13944, PEQU_08354, PEQU_18763, PEQU_24948, PEQU_16844, PEQU_13868, PEQU_28585, PEQU_00130, PEQU_15936, PEQU_15371, PEQU_01270, PEQU_05699, PEQU_07889, PEQU_01498, PEQU_10157,
PEQU_08101, PEQU_40002, PEQU_42146, PEQU_41773, PEQU_20791, PEQU_08740, PEQU_09204, PEQU_11641, PEQU_07653, PEQU_16694, PEQU_41454, PEQU_41684, PEQU_05622, PEQU_05614, PEQU_34645, PEQU_41831, PEQU_12486, PEQU_22702, PEQU_39541, PEQU_25945, PEQU_08194, PEQU_13643, PEQU_36936, PEQU_16402, PEQU_19368,
PEQU_23823, PEQU_06799, PEQU_24163, PEQU_08450, PEQU_09720, PEQU_34375, PEQU_17941, PEQU_14507, PEQU_33674, PEQU_27980, PEQU_06911, PEQU_35724, PEQU_11949, PEQU_08503, PEQU_08628, PEQU_07810, PEQU_18695, PEQU_00148, PEQU_28834, PEQU_26631, PEQU_09325, PEQU_38943, PEQU_14989, PEQU_11156, PEQU_05295,
PEQU_11527, PEQU_06307, PEQU_00104, PEQU_16874, PEQU_24348, PEQU_10335, PEQU_05704, PEQU_19630, PEQU_12374, PEQU_17387, PEQU_33123, PEQU_08714, PEQU_01658, PEQU_25582, PEQU_07352, PEQU_25156, PEQU_41200, PEQU_11341, PEQU_06151, PEQU_18974, PEQU_03421, PEQU_20275, PEQU_05325, PEQU_16012, PEQU_20512,
PEQU_06690, PEQU_00367, PEQU_15062, PEQU_13301, PEQU_22286, PEQU_14843, PEQU_41752, PEQU_05415, PEQU_36292, PEQU_21408, PEQU_20063, PEQU_22009, PEQU_01663, PEQU_20857, PEQU_10751, PEQU_38165, PEQU_08367, PEQU_06498, PEQU_35600, PEQU_12680, PEQU_10286, PEQU_10808, PEQU_16127, PEQU_31948, PEQU_12482,
PEQU_11929, PEQU_25552, PEQU_20563, PEQU_36189, PEQU_07430, PEQU_09671, PEQU_34008, PEQU_04547, PEQU_14482, PEQU_27343, PEQU_06753, PEQU_37292, PEQU_31999, PEQU_17619, PEQU_10156, PEQU_31375, PEQU_06847, PEQU_03083, PEQU_12813, PEQU_04499, PEQU_15172, PEQU_20027, PEQU_03106, PEQU_28372, PEQU_29279,
PEQU_25029, PEQU_13314, PEQU_00539, PEQU_12962, PEQU_37662, PEQU_25749, PEQU_07491, PEQU_28439, PEQU_07117, PEQU_04799, PEQU_13890, PEQU_06538, PEQU_26286, PEQU_14656, PEQU_02105, PEQU_04938, PEQU_04135, PEQU_39051, PEQU_00835, PEQU_20537, PEQU_15422, PEQU_17191, PEQU_12402, PEQU_06375, PEQU_40852,
PEQU_13807, PEQU_02618, PEQU_11108, PEQU_09328, PEQU_36309, PEQU_13791, PEQU_09410, PEQU_39143, PEQU_11785, PEQU_05019, PEQU_33020, PEQU_18583, PEQU_31457, PEQU_19494, PEQU_41519, PEQU_39392, PEQU_01071, PEQU_36051, PEQU_21150, PEQU_38155, PEQU_18313, PEQU_06578, PEQU_39722, PEQU_41746, PEQU_14968,
PEQU_04922, PEQU_32399, PEQU_13213, PEQU_04957, PEQU_00526, PEQU_34268, PEQU_39516, PEQU_20858, PEQU_15156, PEQU_05586, PEQU_21075, PEQU_38682, PEQU_37446, PEQU_10364, PEQU_23329, PEQU_18545, PEQU_25769, PEQU_02873, PEQU_06512, PEQU_03943, PEQU_37179, PEQU_16359, PEQU_04540, PEQU_07980, PEQU_11859,
PEQU_19982, PEQU_13491, PEQU_20928, PEQU_23621, PEQU_30282, PEQU_13549, PEQU_01014, PEQU_16977, PEQU_31464, PEQU_00304, PEQU_17563, PEQU_19049, PEQU_21156, PEQU_13860, PEQU_10813, PEQU_24786, PEQU_11457, PEQU_19785, PEQU_15667, PEQU_07681, PEQU_06801, PEQU_00285, PEQU_00323, PEQU_26854, PEQU_22330,
PEQU_05658, PEQU_04782, PEQU_11344, PEQU_11174, PEQU_40481, PEQU_23966, PEQU_13816, PEQU_08239, PEQU_07835, PEQU_32673, PEQU_21718, PEQU_25301, PEQU_34109, PEQU_07622, PEQU_08848, PEQU_25816, PEQU_10544, PEQU_00062, PEQU_19736, PEQU_05285, PEQU_17479, PEQU_37585, PEQU_40683, PEQU_04231, PEQU_09376,
PEQU_19520, PEQU_15938, PEQU_38273, PEQU_40609, PEQU_12633, PEQU_35289, PEQU_37885, PEQU_11064, PEQU_38064, PEQU_17983, PEQU_05835, PEQU_34329, PEQU_30137, PEQU_31707, PEQU_01237, PEQU_13705, PEQU_07464, PEQU_21756, PEQU_39298, PEQU_33862, PEQU_29209, PEQU_37330, PEQU_04586, PEQU_07293, PEQU_20337,
PEQU_27841, PEQU_01037, PEQU_04326, PEQU_01925, PEQU_13043, PEQU_16855, PEQU_04550, PEQU_35061, PEQU_10875, PEQU_17571, PEQU_03171, PEQU_08006, PEQU_22860, PEQU_10250, PEQU_17733, PEQU_25049, PEQU_27341, PEQU_00654, PEQU_41890, PEQU_10010, PEQU_41737, PEQU_14703, PEQU_27191, PEQU_03627, PEQU_06815,
PEQU_12096, PEQU_19853, PEQU_20038, PEQU_15379, PEQU_24646, PEQU_07109, PEQU_17581, PEQU_37172, PEQU_41919, PEQU_07744, PEQU_10236, PEQU_39611, PEQU_25050, PEQU_05924, PEQU_06330, PEQU_31398, PEQU_18413, PEQU_37103, PEQU_12953, PEQU_27125, PEQU_22588, PEQU_15749, PEQU_17034, PEQU_04921, PEQU_11759,
PEQU_00136, PEQU_17327, PEQU_38594, PEQU_08059, PEQU_40566, PEQU_02341, PEQU_12466, PEQU_04750, PEQU_21198, PEQU_25569, PEQU_08600, PEQU_29281, PEQU_38573, PEQU_03951, PEQU_14455, PEQU_19730, PEQU_04795, PEQU_08746, PEQU_30263, PEQU_38729, PEQU_14155, PEQU_16481, PEQU_38150, PEQU_42138, PEQU_03374,
PEQU_15804, PEQU_06920, PEQU_09731, PEQU_02071, PEQU_38152, PEQU_20651, PEQU_14738, PEQU_41116, PEQU_14795, PEQU_14935, PEQU_25428, PEQU_05181, PEQU_25447, PEQU_29148, PEQU_31970, PEQU_05165, PEQU_16327, PEQU_12512, PEQU_20427, PEQU_21705, PEQU_25271, PEQU_25025, PEQU_21524, PEQU_15114, PEQU_08032,
PEQU_25940, PEQU_38489, PEQU_10293, PEQU_16619, PEQU_05336, PEQU_37429, PEQU_16850, PEQU_38285, PEQU_16263, PEQU_40116, PEQU_16252, PEQU_32455, PEQU_10437, PEQU_07725, PEQU_08762, PEQU_16203, PEQU_01427, PEQU_11953, PEQU_06828, PEQU_24990, PEQU_39369, PEQU_04343, PEQU_18693, PEQU_06650, PEQU_13735,
PEQU_17345, PEQU_16055, PEQU_02811, PEQU_04063, PEQU_38509, PEQU_06229, PEQU_08788, PEQU_20015, PEQU_25220, PEQU_39372, PEQU_23943, PEQU_29215, PEQU_39125, PEQU_21452, PEQU_40216, PEQU_15451, PEQU_19612, PEQU_27051, PEQU_07824, PEQU_32032, PEQU_14514, PEQU_08582, PEQU_33251, PEQU_06342, PEQU_07299,
PEQU_06892, PEQU_25880, PEQU_39558, PEQU_02559, PEQU_19074, PEQU_12615, PEQU_00919, PEQU_08716, PEQU_12792, PEQU_05174, PEQU_17330, PEQU_01853, PEQU_17171, PEQU_19155, PEQU_11593, PEQU_11723, PEQU_06047, PEQU_42252, PEQU_08635, PEQU_19975, PEQU_36352, PEQU_18343, PEQU_26310, PEQU_07731, PEQU_39155,
PEQU_17285, PEQU_11168, PEQU_21866, PEQU_20180, PEQU_27752, PEQU_34791, PEQU_29741, PEQU_07485, PEQU_06347, PEQU_00454, PEQU_35037, PEQU_11166, PEQU_03938, PEQU_37216, PEQU_39067, PEQU_23550, PEQU_02634, PEQU_27393, PEQU_10162, PEQU_15420, PEQU_38993, PEQU_29339, PEQU_15393, PEQU_36713, PEQU_07556,
PEQU_29436, PEQU_27738, PEQU_07525, PEQU_19569, PEQU_30198, PEQU_11113, PEQU_16702, PEQU_18124, PEQU_34166, PEQU_06057, PEQU_38473, PEQU_15624, PEQU_07568, PEQU_09505, PEQU_00882, PEQU_25630, PEQU_35569, PEQU_21084, PEQU_10573, PEQU_37873, PEQU_03853, PEQU_26605, PEQU_13250, PEQU_21438, PEQU_36931,
PEQU_13405, PEQU_15919, PEQU_25928, PEQU_03530, PEQU_09021, PEQU_32946, PEQU_00502, PEQU_20829, PEQU_17659, PEQU_28053, PEQU_08388, PEQU_19536, PEQU_40323, PEQU_12391, PEQU_10583, PEQU_11892, PEQU_09412, PEQU_18292, PEQU_04415, PEQU_04506, PEQU_03830, PEQU_12616, PEQU_34844, PEQU_02045, PEQU_23480,
PEQU_37627, PEQU_02735, PEQU_34276, PEQU_25846, PEQU_04489, PEQU_14601, PEQU_22287, PEQU_02339, PEQU_07221, PEQU_13920, PEQU_17724, PEQU_23937, PEQU_00462, PEQU_14647, PEQU_08108, PEQU_36657, PEQU_13888, PEQU_25810, PEQU_00718, PEQU_25323, PEQU_00720, PEQU_22077, PEQU_17146, PEQU_18751, PEQU_33379,
PEQU_12961, PEQU_24995, PEQU_20131, PEQU_03188, PEQU_00262, PEQU_14446, PEQU_19915, PEQU_05639, PEQU_05226, PEQU_12353, PEQU_40784, PEQU_05086, PEQU_05330, PEQU_16994, PEQU_39741, PEQU_21658, PEQU_16793, PEQU_40709, PEQU_11697, PEQU_32694, PEQU_36075, PEQU_25036, PEQU_15481, PEQU_23652, PEQU_14082,
PEQU_01837, PEQU_17039, PEQU_02942, PEQU_05932, PEQU_23789, PEQU_04653, PEQU_24206, PEQU_23371, PEQU_40019, PEQU_32642, PEQU_03568, PEQU_23496, PEQU_27534, PEQU_37471, PEQU_24937, PEQU_13566, PEQU_18819, PEQU_35611, PEQU_41385, PEQU_02887, PEQU_39900, PEQU_14600, PEQU_11861, PEQU_26230, PEQU_18131,
PEQU_14415, PEQU_15183, PEQU_05891, PEQU_02260, PEQU_34970, PEQU_40995, PEQU_07608, PEQU_29742, PEQU_21139, PEQU_15955, PEQU_24790, PEQU_06394, PEQU_14348, PEQU_10916, PEQU_22097, PEQU_20173, PEQU_11327, PEQU_31515, PEQU_03400, PEQU_06419, PEQU_37106, PEQU_38878, PEQU_06904, PEQU_17460, PEQU_28369,
PEQU_04683, PEQU_27720, PEQU_12154, PEQU_05798, PEQU_17364, PEQU_28213, PEQU_08467, PEQU_28749, PEQU_09295, PEQU_22422, PEQU_08084, PEQU_02077, PEQU_05245, PEQU_03228, PEQU_07976, PEQU_10531, PEQU_23042, PEQU_10856, PEQU_03110, PEQU_03235, PEQU_07095, PEQU_34213, PEQU_13017, PEQU_20639, PEQU_11692,
PEQU_41461, PEQU_11278, PEQU_05647, PEQU_37722, PEQU_07536, PEQU_06616, PEQU_18123, PEQU_11760, PEQU_36155, PEQU_08853, PEQU_37297, PEQU_15377, PEQU_10710, PEQU_01492, PEQU_40018, PEQU_01676, PEQU_40916, PEQU_35546, PEQU_16241, PEQU_39282, PEQU_03184, PEQU_00973, PEQU_00302, PEQU_08311, PEQU_35181,
PEQU_42107, PEQU_34937, PEQU_06570, PEQU_13915, PEQU_11469, PEQU_25114, PEQU_08587, PEQU_41889, PEQU_19271, PEQU_01467, PEQU_13404, PEQU_10049, PEQU_06479, PEQU_40832, PEQU_22425, PEQU_29037, PEQU_02730, PEQU_37611, PEQU_04907, PEQU_12338, PEQU_14900, PEQU_11543, PEQU_04318, PEQU_20544, PEQU_11550,
PEQU_14021, PEQU_01039, PEQU_00801, PEQU_27925, PEQU_23162, PEQU_06910, PEQU_04567, PEQU_28756, PEQU_13329, PEQU_07711, PEQU_04233, PEQU_23412, PEQU_05675, PEQU_36429, PEQU_08994, PEQU_20408, PEQU_05947, PEQU_01043, PEQU_14256, PEQU_34377, PEQU_28616, PEQU_31164, PEQU_30405, PEQU_05686, PEQU_35861,
PEQU_11452, PEQU_37175, PEQU_11733, PEQU_02836, PEQU_18289, PEQU_37777, PEQU_00976, PEQU_26071, PEQU_11281, PEQU_10477, PEQU_33924, PEQU_05045, PEQU_03660, PEQU_08147, PEQU_17257, PEQU_09050, PEQU_03978, PEQU_07693, PEQU_17003, PEQU_26783, PEQU_11045, PEQU_06384, PEQU_01320, PEQU_34376, PEQU_33449,
PEQU_18942, PEQU_24338, PEQU_05562, PEQU_15506, PEQU_13689, PEQU_12390, PEQU_15496, PEQU_06054, PEQU_07510, PEQU_40333, PEQU_16380, PEQU_07498, PEQU_39460, PEQU_08192, PEQU_27266, PEQU_12369, PEQU_11635, PEQU_37729, PEQU_38404, PEQU_40165, PEQU_21243, PEQU_13751, PEQU_10128, PEQU_37908, PEQU_07596,
PEQU_29313, PEQU_15308, PEQU_07710, PEQU_05493, PEQU_05876, PEQU_08893, PEQU_21415, PEQU_30094, PEQU_16296, PEQU_40809, PEQU_07295, PEQU_02812, PEQU_18845, PEQU_23784, PEQU_00221, PEQU_16320, PEQU_34440, PEQU_14248, PEQU_02508, PEQU_01394, PEQU_03163, PEQU_38611, PEQU_14327, PEQU_12951, PEQU_09170,
PEQU_09279, PEQU_41753, PEQU_29601, PEQU_07169, PEQU_03976, PEQU_10095, PEQU_06081, PEQU_17402, PEQU_16478, PEQU_14885, PEQU_08365, PEQU_18832, PEQU_29090, PEQU_03020, PEQU_20530, PEQU_17526, PEQU_21886, PEQU_03221, PEQU_06803, PEQU_11967, PEQU_22066, PEQU_30603, PEQU_25992, PEQU_00895, PEQU_07819,
PEQU_03662, PEQU_09085, PEQU_14872, PEQU_40312, PEQU_17731, PEQU_24845, PEQU_32350, PEQU_21073, PEQU_24671, PEQU_01391, PEQU_09729, PEQU_18884, PEQU_41621, PEQU_26092, PEQU_00555, PEQU_07549, PEQU_19867, PEQU_12052, PEQU_03818, PEQU_31285, PEQU_18023, PEQU_11198, PEQU_13706, PEQU_10150, PEQU_14669,
PEQU_31965, PEQU_17843, PEQU_09611, PEQU_11815, PEQU_27767, PEQU_24605, PEQU_17634, PEQU_14793, PEQU_04870, PEQU_06454, PEQU_20572, PEQU_11927, PEQU_12997, PEQU_16492, PEQU_06070, PEQU_32106, PEQU_02901, PEQU_12753, PEQU_35982, PEQU_14852, PEQU_36834, PEQU_17127, PEQU_29256, PEQU_40959, PEQU_07355,
PEQU_10630, PEQU_13480, PEQU_15123, PEQU_11164, PEQU_27355, PEQU_06841, PEQU_09517, PEQU_07278, PEQU_04272, PEQU_33752, PEQU_14156, PEQU_03381, PEQU_33807, PEQU_08484, PEQU_00212, PEQU_13985, PEQU_00587, PEQU_12462, PEQU_29776, PEQU_32465, PEQU_21161, PEQU_33832, PEQU_40138, PEQU_38538, PEQU_04423,
PEQU_03390, PEQU_39159, PEQU_03096, PEQU_01733, PEQU_15737, PEQU_14794, PEQU_15646, PEQU_09276, PEQU_09023, PEQU_32562, PEQU_00875, PEQU_32302, PEQU_39586, PEQU_20813, PEQU_00005, PEQU_14866, PEQU_02221, PEQU_24773, PEQU_27751, PEQU_14164, PEQU_25856, PEQU_17855, PEQU_21236, PEQU_41696, PEQU_12622,
PEQU_15672, PEQU_02636, PEQU_04906, PEQU_16239, PEQU_13021, PEQU_13836, PEQU_41157, PEQU_03780, PEQU_27899, PEQU_21182, PEQU_21160, PEQU_22502, PEQU_19422, PEQU_39401, PEQU_22627, PEQU_40053, PEQU_04461, PEQU_15448, PEQU_20958, PEQU_30422, PEQU_15056, PEQU_21552, PEQU_13464, PEQU_40547, PEQU_30672,
PEQU_32133, PEQU_31990, PEQU_04819, PEQU_41248, PEQU_10774, PEQU_16258, PEQU_28069, PEQU_22414, PEQU_26139, PEQU_16400, PEQU_03023, PEQU_04804, PEQU_30089, PEQU_24147, PEQU_40267, PEQU_05885, PEQU_17196, PEQU_09317, PEQU_27515, PEQU_10703, PEQU_23655, PEQU_17597, PEQU_27747, PEQU_06811, PEQU_39964,
PEQU_08469, PEQU_15688, PEQU_19967, PEQU_03857, PEQU_16403, PEQU_19403, PEQU_29949, PEQU_02996, PEQU_10904, PEQU_19988, PEQU_04281, PEQU_38469, PEQU_00908, PEQU_25092, PEQU_38308, PEQU_13325, PEQU_05985, PEQU_35051, PEQU_29312, PEQU_23090, PEQU_04679, PEQU_01625, PEQU_19966, PEQU_06922, PEQU_41830,
PEQU_12885, PEQU_20092, PEQU_17134, PEQU_09008, PEQU_21934, PEQU_21885, PEQU_15949, PEQU_09564, PEQU_11575, PEQU_07734, PEQU_03164, PEQU_10941, PEQU_40075, PEQU_06327, PEQU_34974, PEQU_14747, PEQU_11313, PEQU_01497, PEQU_01604, PEQU_07592, PEQU_22438, PEQU_09802, PEQU_12472, PEQU_34010, PEQU_28733,
PEQU_10889, PEQU_40112, PEQU_25660, PEQU_28467, PEQU_05351, PEQU_25104, PEQU_25828, PEQU_11690, PEQU_38438, PEQU_00344, PEQU_11741, PEQU_13734, PEQU_06921, PEQU_16292, PEQU_41189, PEQU_08758, PEQU_13318, PEQU_39362, PEQU_42068, PEQU_17797, PEQU_08397, PEQU_05560, PEQU_14433, PEQU_10760, PEQU_09701,
PEQU_23441, PEQU_09956, PEQU_09222, PEQU_03507, PEQU_29045, PEQU_13801, PEQU_39798, PEQU_18198, PEQU_17718, PEQU_06531, PEQU_00011, PEQU_06266, PEQU_11140, PEQU_15792, PEQU_32077, PEQU_35670, PEQU_07027, PEQU_00061, PEQU_28252, PEQU_11565, PEQU_27323, PEQU_40377, PEQU_39559, PEQU_30801, PEQU_19446,
PEQU_32320, PEQU_10978, PEQU_14392, PEQU_01724, PEQU_22820, PEQU_16941, PEQU_38480, PEQU_30066, PEQU_41130, PEQU_04832, PEQU_12758, PEQU_18727, PEQU_27190, PEQU_31792, PEQU_06456, PEQU_42123, PEQU_03258, PEQU_16089, PEQU_13323, PEQU_07805, PEQU_26413, PEQU_03510, PEQU_20618, PEQU_41763, PEQU_15875,
PEQU_02912, PEQU_00233, PEQU_00346, PEQU_16337, PEQU_13823, PEQU_29633, PEQU_14197, PEQU_12332, PEQU_24784, PEQU_09157, PEQU_18099, PEQU_18977, PEQU_16319, PEQU_06907, PEQU_41511, PEQU_23816, PEQU_01240, PEQU_04951, PEQU_29703, PEQU_19763, PEQU_15050, PEQU_01540, PEQU_05499, PEQU_03615, PEQU_14537,
PEQU_40668, PEQU_39132, PEQU_11130, PEQU_05361, PEQU_01105, PEQU_35356, PEQU_38378, PEQU_28292, PEQU_07554, PEQU_28668, PEQU_09626, PEQU_40777, PEQU_33329, PEQU_08353, PEQU_16016, PEQU_04873, PEQU_17510, PEQU_34132, PEQU_04395, PEQU_00889, PEQU_36344, PEQU_03537, PEQU_02998, PEQU_39105, PEQU_03154,
PEQU_21269, PEQU_02549, PEQU_22489, PEQU_32778, PEQU_14636, PEQU_00291, PEQU_42078, PEQU_11753, PEQU_23295, PEQU_26000, PEQU_29202, PEQU_03839, PEQU_02033, PEQU_09791, PEQU_18362, PEQU_11768, PEQU_23549, PEQU_16256, PEQU_18060, PEQU_17360, PEQU_39673, PEQU_07086, PEQU_05194, PEQU_05984, PEQU_01697,
PEQU_25583, PEQU_06357, PEQU_02641, PEQU_33083, PEQU_31964, PEQU_19942, PEQU_33377, PEQU_18690, PEQU_03796, PEQU_15378, PEQU_20102, PEQU_12528, PEQU_08655, PEQU_07108, PEQU_15707, PEQU_08708, PEQU_34177, PEQU_09928, PEQU_04779, PEQU_00931, PEQU_22607, PEQU_02796, PEQU_19995, PEQU_35042, PEQU_16817,
PEQU_17610, PEQU_33894, PEQU_21844, PEQU_30269, PEQU_15474, PEQU_03490, PEQU_18405, PEQU_00172, PEQU_05372, PEQU_04355, PEQU_27260, PEQU_00690, PEQU_28341, PEQU_00628, PEQU_20843, PEQU_19440, PEQU_16255, PEQU_05337, PEQU_05435, PEQU_21815, PEQU_02540, PEQU_01844, PEQU_26307, PEQU_31382, PEQU_41004,
PEQU_18274, PEQU_32796, PEQU_20520, PEQU_11651, PEQU_06493, PEQU_35903, PEQU_01999, PEQU_21169, PEQU_31882, PEQU_33556, PEQU_10279, PEQU_17732, PEQU_15808, PEQU_00152, PEQU_15572, PEQU_18189, PEQU_24740, PEQU_13808, PEQU_24125, PEQU_26412, PEQU_21117, PEQU_09926, PEQU_11301, PEQU_14098, PEQU_26424,
PEQU_22697, PEQU_36280, PEQU_30030, PEQU_14384, PEQU_32513, PEQU_20868, PEQU_03538, PEQU_09970, PEQU_14404, PEQU_41543, PEQU_09196, PEQU_24699, PEQU_09274, PEQU_41801, PEQU_39192, PEQU_02603, PEQU_23711, PEQU_16154, PEQU_24009, PEQU_37498, PEQU_16338, PEQU_01886, PEQU_39062, PEQU_18035, PEQU_40719,
PEQU_03229, PEQU_28037, PEQU_18696, PEQU_05836, PEQU_38743, PEQU_04071, PEQU_14548, PEQU_16409, PEQU_06849, PEQU_40010, PEQU_22001, PEQU_34940, PEQU_20399, PEQU_04872, PEQU_41556, PEQU_13015, PEQU_31107, PEQU_36742, PEQU_05218, PEQU_37882, PEQU_07280, PEQU_16541, PEQU_41018, PEQU_05814, PEQU_14938,
PEQU_36020, PEQU_17436, PEQU_24842, PEQU_07137, PEQU_41542, PEQU_19076, PEQU_15397, PEQU_16028, PEQU_02831, PEQU_05371, PEQU_01514, PEQU_24044, PEQU_40688, PEQU_00406, PEQU_21364, PEQU_19131, PEQU_39291, PEQU_03359, PEQU_01112, PEQU_02261, PEQU_26899, PEQU_12433, PEQU_08204, PEQU_11732, PEQU_01780,
PEQU_04681, PEQU_14595, PEQU_38759, PEQU_20517, PEQU_06802, PEQU_02262, PEQU_08288, PEQU_04139, PEQU_06193, PEQU_07886, PEQU_34212, PEQU_21860, PEQU_08130, PEQU_38254, PEQU_02532, PEQU_26881, PEQU_02213, PEQU_32521, PEQU_36160, PEQU_09995, PEQU_18378, PEQU_07324, PEQU_33378, PEQU_08413, PEQU_04339,
PEQU_10589, PEQU_01459, PEQU_05552, PEQU_16026, PEQU_05117, PEQU_41661, PEQU_19142, PEQU_07385, PEQU_39674, PEQU_06093, PEQU_01496, PEQU_08209, PEQU_09217, PEQU_26223, PEQU_03328, PEQU_01913, PEQU_03314, PEQU_09324, PEQU_27944, PEQU_19334, PEQU_11132, PEQU_13296, PEQU_14317, PEQU_03697, PEQU_35123,
PEQU_13852, PEQU_08318, PEQU_21170, PEQU_01782, PEQU_07791, PEQU_06010, PEQU_05222, PEQU_10539, PEQU_01885, PEQU_33889, PEQU_01803, PEQU_01932, PEQU_04840, PEQU_06011, PEQU_28406, PEQU_25067, PEQU_15760, PEQU_35605, PEQU_22695, PEQU_01385, PEQU_23658, PEQU_12387, PEQU_22423, PEQU_30415, PEQU_04202,
PEQU_34355, PEQU_00381, PEQU_20866, PEQU_15947, PEQU_34583, PEQU_17343, PEQU_38405, PEQU_17993, PEQU_17759, PEQU_38629, PEQU_19861, PEQU_00002, PEQU_20776, PEQU_38794, PEQU_27372, PEQU_40004, PEQU_29087, PEQU_07301, PEQU_15344, PEQU_37716, PEQU_41672, PEQU_18787, PEQU_20555, PEQU_38663, PEQU_35993,
PEQU_10237, PEQU_18210, PEQU_13044, PEQU_14552, PEQU_37973, PEQU_14060, PEQU_26588, PEQU_08874, PEQU_41647, PEQU_11530, PEQU_41702, PEQU_28556, PEQU_07529, PEQU_27402, PEQU_13424, PEQU_36428, PEQU_02822, PEQU_01469, PEQU_30702, PEQU_03933, PEQU_14746, PEQU_09825, PEQU_40931, PEQU_18833, PEQU_07395,
PEQU_07858, PEQU_24875, PEQU_17170, PEQU_28485, PEQU_05558, PEQU_09440, PEQU_32988, PEQU_12496, PEQU_05343, PEQU_27956, PEQU_20280, PEQU_21547, PEQU_07415, PEQU_14538, PEQU_06813, PEQU_14615, PEQU_19402, PEQU_23661, PEQU_10139, PEQU_41580, PEQU_33079, PEQU_03777, PEQU_07393, PEQU_35980, PEQU_02230,
PEQU_02754, PEQU_02250, PEQU_06970, PEQU_14443, PEQU_08055, PEQU_28414, PEQU_20667, PEQU_37787, PEQU_08670, PEQU_12103, PEQU_21085, PEQU_39873, PEQU_39769, PEQU_19384, PEQU_28315, PEQU_34614, PEQU_01058, PEQU_06318, PEQU_30146, PEQU_11440, PEQU_25415, PEQU_20405, PEQU_15561, PEQU_12517, PEQU_04583,
PEQU_01079, PEQU_33213, PEQU_36156, PEQU_19981, PEQU_18402, PEQU_21685, PEQU_12911, PEQU_23963, PEQU_40371, PEQU_29228, PEQU_18555, PEQU_39521, PEQU_19725, PEQU_19960, PEQU_41021, PEQU_15157, PEQU_25180, PEQU_01204, PEQU_22062, PEQU_39186, PEQU_30985, PEQU_00982, PEQU_06941, PEQU_03814, PEQU_05399,
PEQU_10981, PEQU_17980, PEQU_07438, PEQU_21650, PEQU_21283, PEQU_00545, PEQU_07712, PEQU_12218, PEQU_18950, PEQU_11912, PEQU_28108, PEQU_24587, PEQU_20638, PEQU_26333, PEQU_07818, PEQU_04342, PEQU_03402, PEQU_27346, PEQU_10752, PEQU_15566, PEQU_24567, PEQU_11601, PEQU_10723, PEQU_10092, PEQU_14729,
PEQU_13776, PEQU_40117, PEQU_34637, PEQU_05379, PEQU_07458, PEQU_17745, PEQU_34351, PEQU_11728, PEQU_07146, PEQU_03183, PEQU_00223, PEQU_10587, PEQU_13675, PEQU_09502, PEQU_24401, PEQU_20947, PEQU_00798, PEQU_36072, PEQU_10601, PEQU_20468, PEQU_39184, PEQU_31455, PEQU_01787, PEQU_40105, PEQU_08857,
PEQU_17341, PEQU_14869, PEQU_07360, PEQU_10295, PEQU_20844, PEQU_05386, PEQU_13034, PEQU_11709, PEQU_10137, PEQU_13866, PEQU_00783, PEQU_06086, PEQU_03533, PEQU_30313, PEQU_04584, PEQU_22426, PEQU_27834, PEQU_18275, PEQU_00988, PEQU_41173, PEQU_29541, PEQU_32700, PEQU_37117, PEQU_14616, PEQU_10222,
PEQU_06141, PEQU_06716, PEQU_41670, PEQU_30894, PEQU_05532, PEQU_04072, PEQU_24048, PEQU_11611, PEQU_40982, PEQU_01147, PEQU_30750, PEQU_03788, PEQU_09992, PEQU_08125, PEQU_05447, PEQU_07729, PEQU_26142, PEQU_11866, PEQU_21719, PEQU_37992, PEQU_04160, PEQU_39464, PEQU_33829, PEQU_21802, PEQU_08754,
PEQU_09187, PEQU_17480, PEQU_21845, PEQU_04999, PEQU_40915, PEQU_20560, PEQU_40107, PEQU_41430, PEQU_18857, PEQU_39766, PEQU_07904, PEQU_17550, PEQU_22355, PEQU_14360, PEQU_13914, PEQU_16585, PEQU_08392, PEQU_01440, PEQU_29814, PEQU_37102, PEQU_27529, PEQU_00784, PEQU_12094, PEQU_06627, PEQU_32065,
PEQU_19431, PEQU_31978, PEQU_24099, PEQU_06068, PEQU_04693, PEQU_09814, PEQU_00467, PEQU_04990, PEQU_33870, PEQU_26149, PEQU_28131, PEQU_20115, PEQU_21256, PEQU_07697, PEQU_06471, PEQU_06290, PEQU_15907, PEQU_03946, PEQU_41049, PEQU_01554, PEQU_22869, PEQU_41897, PEQU_33478, PEQU_13508, PEQU_04396,
PEQU_21846, PEQU_40168, PEQU_34145, PEQU_25315, PEQU_13667, PEQU_09215, PEQU_02229, PEQU_16314, PEQU_19524, PEQU_24807, PEQU_08263, PEQU_34314, PEQU_00770, PEQU_41102, PEQU_31590, PEQU_04652, PEQU_24847, PEQU_00841, PEQU_31385, PEQU_24872, PEQU_03869, PEQU_04510, PEQU_09224, PEQU_33002, PEQU_14344,
PEQU_41941, PEQU_38986, PEQU_21825, PEQU_28304, PEQU_37599, PEQU_25435, PEQU_10350, PEQU_07449, PEQU_16974, PEQU_02657, PEQU_08141, PEQU_35543, PEQU_07822, PEQU_23740, PEQU_26890, PEQU_35791, PEQU_05795, PEQU_29996, PEQU_04181, PEQU_20536, PEQU_10974, PEQU_09749, PEQU_13995, PEQU_04078, PEQU_37655,
PEQU_30596, PEQU_03158, PEQU_30728, PEQU_14004, PEQU_20125, PEQU_02435, PEQU_28931, PEQU_11511, PEQU_28291, PEQU_33215, PEQU_09064, PEQU_16539, PEQU_11254, PEQU_35916, PEQU_04341, PEQU_08304, PEQU_27600, PEQU_17776, PEQU_36820, PEQU_25623, PEQU_36853, PEQU_16399, PEQU_30882, PEQU_12690, PEQU_18272,
PEQU_36934, PEQU_36803, PEQU_20394, PEQU_27136, PEQU_04753, PEQU_12275, PEQU_03320, PEQU_24631, PEQU_03871, PEQU_20048, PEQU_20117, PEQU_42208, PEQU_10513, PEQU_12770, PEQU_02070, PEQU_16498, PEQU_03644, PEQU_09745, PEQU_13459

Regulon: PEQU_24582 targets
